Cell Envelope Biosynthesis in Marinospirillum insulare DSM 21763
Subsystem of EMBL GEMs Marinospirillum insulare DSM 21763, a genome-scale metabolic model of Marinospirillum insulare DSM 21763. It holds 96 reactions and 39 genes.
The model file names no subsystems; reactions are grouped by the subsystem or pathway that their identifiers have in BiGG, VMH, KEGG or MetaCyc, so a group may be only a fragment of its pathway.

1. 3-oxoacyl-[acyl-carrier-protein] reductase (n-C4:0) (3OAR40), EC 1.1.1.100
   Acetoacetyl-ACP + H+ + NADPH <-> (3R)-3-Hydroxyacyl-[acyl-carrier protein] + NADP+  (cytosol)
   Genes: WP_027850127.1 or WP_027851358.1 or WP_027851509.1

2. 3-hydroxyacyl-[acyl-carrier-protein] dehydratase (n-C4:0) (3HAD40), EC 4.2.1.58
   (3R)-3-Hydroxyacyl-[acyl-carrier protein] -> But-2-enoyl-[acyl-carrier protein] + H2O  (cytosol)
   Genes: WP_027849991.1 or WP_027850582.1

3. Enoyl-[acyl-carrier-protein] reductase (NADH) (n-C4:0) (EAR40x), EC 2.3.1.-
   But-2-enoyl-[acyl-carrier protein] + H+ + NADH -> Butyryl-ACP (n-C4:0ACP) + NAD+  (cytosol)
   Genes: WP_027851425.1

4. 3-oxoacyl-[acyl-carrier-protein] synthase (n-C6:0) (3OAS60), EC 2.3.1.86
   Butyryl-ACP (n-C4:0ACP) + H+ + Malonyl-[acyl-carrier protein] -> 3-Oxohexanoyl-[acyl-carrier protein] + Acyl carrier protein + CO2  (cytosol)
   Genes: WP_027850321.1 or WP_027850583.1 or WP_027851507.1 or WP_027852173.1

5. 3-oxoacyl-[acyl-carrier-protein] reductase (n-C6:0) (3OAR60), EC 2.3.1.86
   3-Oxohexanoyl-[acyl-carrier protein] + H+ + NADPH <-> (R)-3-Hydroxyhexanoyl-[acyl-carrier protein] + NADP+  (cytosol)
   Genes: WP_027850127.1 or WP_027851358.1 or WP_027851509.1

6. 3-hydroxyacyl-[acyl-carrier-protein] dehydratase (n-C6:0) (3HAD60), EC 4.2.1.59
   (R)-3-Hydroxyhexanoyl-[acyl-carrier protein] -> H2O + Trans-Hex-2-enoyl-[acyl-carrier protein]  (cytosol)
   Genes: WP_027849991.1 or WP_027850582.1

7. Enoyl-[acyl-carrier-protein] reductase (NADH) (n-C6:0) (EAR60x), EC 2.3.1.-
   H+ + NADH + Trans-Hex-2-enoyl-[acyl-carrier protein] -> Hexanoyl-ACP (n-C6:0ACP) + NAD+  (cytosol)
   Genes: WP_027851425.1

8. 3-oxoacyl-[acyl-carrier-protein] synthase (n-C8:0) (3OAS80), EC 2.3.1.86
   H+ + Hexanoyl-ACP (n-C6:0ACP) + Malonyl-[acyl-carrier protein] -> 3-Oxooctanoyl-[acyl-carrier protein] + Acyl carrier protein + CO2  (cytosol)
   Genes: WP_027850321.1 or WP_027850583.1 or WP_027851507.1 or WP_027852173.1

9. 3-oxoacyl-[acyl-carrier-protein] reductase (n-C8:0) (3OAR80), EC 2.3.1.86
   3-Oxooctanoyl-[acyl-carrier protein] + H+ + NADPH <-> (R)-3-Hydroxyoctanoyl-[acyl-carrier protein] + NADP+  (cytosol)
   Genes: WP_027850127.1 or WP_027851358.1 or WP_027851509.1

10. 3-hydroxyacyl-[acyl-carrier-protein] dehydratase (n-C8:0) (3HAD80), EC 4.2.1.59
   (R)-3-Hydroxyoctanoyl-[acyl-carrier protein] -> H2O + Trans-Oct-2-enoyl-[acyl-carrier protein]  (cytosol)
   Genes: WP_027849991.1 or WP_027850582.1

11. Enoyl-[acyl-carrier-protein] reductase (NADH) (n-C8:0) (EAR80x), EC 2.3.1.-
   H+ + NADH + Trans-Oct-2-enoyl-[acyl-carrier protein] -> NAD+ + Octanoyl-ACP (n-C8:0ACP)  (cytosol)
   Genes: WP_027851425.1

12. 3-oxoacyl-[acyl-carrier-protein] synthase (n-C10:0) (3OAS100), EC 2.3.1.86
   H+ + Malonyl-[acyl-carrier protein] + Octanoyl-ACP (n-C8:0ACP) -> 3-Oxodecanoyl-[acyl-carrier protein] + Acyl carrier protein + CO2  (cytosol)
   Genes: WP_027850321.1 or WP_027850583.1 or WP_027851507.1 or WP_027852173.1

13. 3-oxoacyl-[acyl-carrier-protein] reductase (n-C10:0) (3OAR100), EC 2.3.1.86
   3-Oxodecanoyl-[acyl-carrier protein] + H+ + NADPH <-> (R)-3-Hydroxydecanoyl-[acyl-carrier protein] + NADP+  (cytosol)
   Genes: WP_027850127.1 or WP_027851358.1 or WP_027851509.1

14. 3-hydroxyacyl-[acyl-carrier-protein] dehydratase (n-C10:0) (3HAD100), EC 4.2.1.59
   (R)-3-Hydroxydecanoyl-[acyl-carrier protein] -> H2O + Trans-Dec-2-enoyl-[acyl-carrier protein]  (cytosol)
   Genes: WP_027849991.1 or WP_027850582.1

15. Enoyl-[acyl-carrier-protein] reductase (NADH) (n-C10:0) (EAR100x), EC 2.3.1.-
   H+ + NADH + Trans-Dec-2-enoyl-[acyl-carrier protein] -> Decanoyl-ACP (n-C10:0ACP) + NAD+  (cytosol)
   Genes: WP_027851425.1

16. 3-oxoacyl-[acyl-carrier-protein] synthase (n-C12:0) (3OAS120), EC 2.3.1.86
   Decanoyl-ACP (n-C10:0ACP) + H+ + Malonyl-[acyl-carrier protein] -> 3-Oxododecanoyl-[acyl-carrier protein] + Acyl carrier protein + CO2  (cytosol)
   Genes: WP_027850321.1 or WP_027850583.1 or WP_027851507.1 or WP_027852173.1

17. 3-oxoacyl-[acyl-carrier-protein] reductase (n-C12:0) (3OAR120), EC 2.3.1.86
   3-Oxododecanoyl-[acyl-carrier protein] + H+ + NADPH <-> (R)-3-Hydroxydodecanoyl-[acyl-carrier protein] + NADP+  (cytosol)
   Genes: WP_027850127.1 or WP_027851358.1 or WP_027851509.1

18. 3-hydroxyacyl-[acyl-carrier-protein] dehydratase (n-C12:0) (3HAD120), EC 4.2.1.59
   (R)-3-Hydroxydodecanoyl-[acyl-carrier protein] -> H2O + Trans-Dodec-2-enoyl-[acyl-carrier protein]  (cytosol)
   Genes: WP_027849991.1 or WP_027850582.1

19. Enoyl-[acyl-carrier-protein] reductase (NADH) (n-C12:0) (EAR120x), EC 2.3.1.-
   H+ + NADH + Trans-Dodec-2-enoyl-[acyl-carrier protein] -> Dodecanoyl-ACP (n-C12:0ACP) + NAD+  (cytosol)
   Genes: WP_027851425.1

20. 3-oxoacyl-[acyl-carrier-protein] synthase (n-C14:0) (3OAS140), EC 2.3.1.86
   Dodecanoyl-ACP (n-C12:0ACP) + H+ + Malonyl-[acyl-carrier protein] -> 3-Oxotetradecanoyl-[acyl-carrier protein] + Acyl carrier protein + CO2  (cytosol)
   Genes: WP_027850321.1 or WP_027850583.1 or WP_027851507.1 or WP_027852173.1

21. 3-oxoacyl-[acyl-carrier-protein] reductase (n-C14:0) (3OAR140), EC 2.3.1.86
   3-Oxotetradecanoyl-[acyl-carrier protein] + H+ + NADPH <-> (R)-3-Hydroxytetradecanoyl-[acyl-carrier protein] + NADP+  (cytosol)
   Genes: WP_027850127.1 or WP_027851358.1 or WP_027851509.1

22. 3-hydroxyacyl-[acyl-carrier-protein] dehydratase (n-C14:0) (3HAD140), EC 4.2.1.59
   (R)-3-Hydroxytetradecanoyl-[acyl-carrier protein] -> H2O + Trans-Tetradec-2-enoyl-[acyl-carrier protein]  (cytosol)
   Genes: WP_027849991.1 or WP_027850582.1

23. Enoyl-[acyl-carrier-protein] reductase (NADH) (n-C14:0) (EAR140x), EC 2.3.1.-
   H+ + NADH + Trans-Tetradec-2-enoyl-[acyl-carrier protein] -> Myristoyl-ACP (n-C14:0ACP) + NAD+  (cytosol)
   Genes: WP_027851425.1

24. 3-oxoacyl-[acyl-carrier-protein] synthase (n-C16:0) (3OAS160), EC 2.3.1.86
   H+ + Malonyl-[acyl-carrier protein] + Myristoyl-ACP (n-C14:0ACP) -> 3-Oxohexadecanoyl-[acyl-carrier protein] + Acyl carrier protein + CO2  (cytosol)
   Genes: WP_027850321.1 or WP_027850583.1 or WP_027851507.1 or WP_027852173.1

25. 3-oxoacyl-[acyl-carrier-protein] reductase (n-C16:0) (3OAR160), EC 2.3.1.86
   3-Oxohexadecanoyl-[acyl-carrier protein] + H+ + NADPH <-> R-3-hydroxypalmitoyl-[acyl-carrier protein] + NADP+  (cytosol)
   Genes: WP_027850127.1 or WP_027851358.1 or WP_027851509.1

26. 3-hydroxyacyl-[acyl-carrier-protein] dehydratase (n-C16:0) (3HAD160), EC 4.2.1.59
   R-3-hydroxypalmitoyl-[acyl-carrier protein] -> H2O + Trans-Hexadec-2-enoyl-[acyl-carrier protein]  (cytosol)
   Genes: WP_027849991.1 or WP_027850582.1

27. Enoyl-[acyl-carrier-protein] reductase (NADH) (n-C16:0) (EAR160x), EC 1.3.1.9
   H+ + NADH + Trans-Hexadec-2-enoyl-[acyl-carrier protein] -> NAD+ + Palmitoyl-ACP (n-C16:0ACP)  (cytosol)
   Genes: WP_027851425.1

28. 3-oxoacyl-[acyl-carrier-protein] synthase (n-C18:0) (3OAS180), EC 2.3.1.41
   H+ + Malonyl-[acyl-carrier protein] + Palmitoyl-ACP (n-C16:0ACP) -> 3-Oxooctadecanoyl-[acyl-carrier protein] + Acyl carrier protein + CO2  (cytosol)
   Genes: WP_027850321.1 or WP_027850583.1 or WP_027851507.1 or WP_027852173.1

29. 3-oxoacyl-[acyl-carrier-protein] reductase (n-C18:0) (3OAR180), EC 1.1.1.100
   3-Oxooctadecanoyl-[acyl-carrier protein] + H+ + NADPH <-> (R)-3-Hydroxyoctadecanoyl-[acyl-carrier protein] + NADP+  (cytosol)
   Genes: WP_027850127.1 or WP_027851358.1 or WP_027851509.1

30. 3-hydroxyacyl-[acyl-carrier-protein] dehydratase (n-C18:0) (3HAD180), EC 4.2.1.61
   (R)-3-Hydroxyoctadecanoyl-[acyl-carrier protein] -> H2O + Trans-octadec-2-enoyl-[acyl-carrier protein]  (cytosol)
   Genes: WP_027849991.1 or WP_027850582.1

31. Enoyl-[acyl-carrier-protein] reductase (NADH) (n-C18:0) (EAR180x), EC 1.3.1.9
   H+ + NADH + Trans-octadec-2-enoyl-[acyl-carrier protein] -> NAD+ + Octadecanoyl-ACP (n-C18:0ACP)  (cytosol)
   Genes: WP_027851425.1

32. Acyl-[acyl-carrier-protein] synthetase  (n-C16:0) (AACPS3), EC 6.2.1.20
   Acyl carrier protein + ATP + Hexadecanoate (n-C16:0) -> AMP + Palmitoyl-ACP (n-C16:0ACP) + Diphosphate  (cytosol)

33. Fatty-acyl-ACP hydrolase (FA160ACPHi), EC 3.1.2.14
   H2O + Palmitoyl-ACP (n-C16:0ACP) -> Acyl carrier protein + H+ + Hexadecanoate (n-C16:0)  (cytosol)
   Genes: WP_027850953.1

34. Acyl-[acyl-carrier-protein] synthetase  (n-C16:1) (AACPS4)
   Acyl carrier protein + ATP + Hexadecenoate (n-C16:1) -> AMP + Cis-hexadec-9-enoyl-[acyl-carrier protein] (n-C16:1) + Diphosphate  (cytosol)

35. 3-oxoacyl-[acyl-carrier-protein] synthase (n-C18:1) (3OAS181), EC 2.3.1.179
   H+ + Cis-hexadec-9-enoyl-[acyl-carrier protein] (n-C16:1) + Malonyl-[acyl-carrier protein] -> 3-oxo-cis-vacc-11-enoyl-[acyl-carrier protein] + Acyl carrier protein + CO2  (cytosol)
   Genes: WP_027850321.1 or WP_027850583.1 or WP_027851507.1 or WP_027852173.1

36. 3-oxoacyl-[acyl-carrier-protein] reductase (n-C18:1) (3OAR181), EC 1.1.1.100
   3-oxo-cis-vacc-11-enoyl-[acyl-carrier protein] + H+ + NADPH -> (R)-3-hydroxy-cis-vacc-11-enoyl-[acyl-carrier protein] + NADP+  (cytosol)
   Genes: WP_027850127.1 or WP_027851358.1 or WP_027851509.1

37. 3-hydroxyacyl-[acyl-carrier-protein] dehydratase (n-C18:1) (3HAD181), EC 4.2.1.61
   (R)-3-hydroxy-cis-vacc-11-enoyl-[acyl-carrier protein] -> H2O + Trans-3-cis-11-vacceoyl-[acyl-carrier protein]  (cytosol)
   Genes: WP_027849991.1 or WP_027850582.1

38. Enoyl-[acyl-carrier-protein] reductase (NADH) (n-C18:1) (EAR181x), EC 1.3.1.9
   H+ + NADH + Trans-3-cis-11-vacceoyl-[acyl-carrier protein] -> NAD+ + Cis-octadec-11-enoyl-[acyl-carrier protein] (n-C18:1)  (cytosol)
   Genes: WP_027851425.1

39. Acyl-[acyl-carrier-protein] synthetase  (n-C18:1) (AACPS5)
   Acyl carrier protein + ATP + Octadecenoate (n-C18:1) -> AMP + Cis-octadec-11-enoyl-[acyl-carrier protein] (n-C18:1) + Diphosphate  (cytosol)

40. Acyl-[acyl-carrier-protein] synthetase  (n-C18:0) (AACPS6), EC 6.2.1.20
   Acyl carrier protein + ATP + Octadecanoate (n-C18:0) -> AMP + Octadecanoyl-ACP (n-C18:0ACP) + Diphosphate  (cytosol)

41. Acyl-[acyl-carrier-protein] synthetase  (n-C12:0) (AACPS7), EC 6.2.1.
   Acyl carrier protein + ATP + Dodecanoate (n-C12:0) -> AMP + Dodecanoyl-ACP (n-C12:0ACP) + Diphosphate  (cytosol)

42. Fatty-acyl-ACP hydrolase (FA120ACPHi), EC 3.1.2.21
   Dodecanoyl-ACP (n-C12:0ACP) + H2O -> Acyl carrier protein + Dodecanoate (n-C12:0) + H+  (cytosol)
   Genes: WP_027850953.1

43. Acyl-[acyl-carrier-protein] synthetase  (n-C10:0) (AACPS8), EC 6.2.1.20
   Acyl carrier protein + ATP + Decanoate (n-C10:0) -> AMP + Decanoyl-ACP (n-C10:0ACP) + Diphosphate  (cytosol)

44. Fatty-acyl-ACP hydrolase (FA100ACPHi), EC 3.1.2.21
   Decanoyl-ACP (n-C10:0ACP) + H2O -> Acyl carrier protein + Decanoate (n-C10:0) + H+  (cytosol)
   Genes: WP_027850953.1

45. Acyl-[acyl-carrier-protein] synthetase  (n-C8:0) (AACPS9), EC 6.2.1.
   Acyl carrier protein + ATP + Octanoate (n-C8:0) -> AMP + Octanoyl-ACP (n-C8:0ACP) + Diphosphate  (cytosol)

46. Fatty-acyl-ACP hydrolase (FA80ACPHi), EC 3.1.2.21
   H2O + Octanoyl-ACP (n-C8:0ACP) -> Acyl carrier protein + H+ + Octanoate (n-C8:0)  (cytosol)
   Genes: WP_027850953.1

47. Fatty-acyl-ACP hydrolase (FA161ACPHi), EC 3.1.2.14
   H2O + Cis-hexadec-9-enoyl-[acyl-carrier protein] (n-C16:1) -> Acyl carrier protein + H+ + Hexadecenoate (n-C16:1)  (cytosol)
   Genes: WP_027850953.1

48. Fatty-acyl-ACP hydrolase (FA140ACPHi), EC 3.1.2.14
   H2O + Myristoyl-ACP (n-C14:0ACP) -> Acyl carrier protein + H+ + Tetradecanoate (n-C14:0)  (cytosol)
   Genes: WP_027850953.1

49. Trans-2-decenoyl-ACP isomerase (T2DECAI)
   Trans-Dec-2-enoyl-[acyl-carrier protein] <-> Cis-dec-3-enoyl-[acyl-carrier protein] (n-C10:1)  (cytosol)
   Genes: WP_027850582.1

50. 3-oxoacyl-[acyl-carrier-protein] synthase (n-C12:1) (3OAS121), EC 2.3.1.41
   Cis-dec-3-enoyl-[acyl-carrier protein] (n-C10:1) + H+ + Malonyl-[acyl-carrier protein] -> 3-oxo-cis-dodec-5-enoyl-[acyl-carrier protein] + Acyl carrier protein + CO2  (cytosol)
   Genes: WP_027850321.1 or WP_027850583.1 or WP_027852173.1

51. 3-oxoacyl-[acyl-carrier-protein] reductase (n-C12:1) (3OAR121), EC 1.1.1.100
   3-oxo-cis-dodec-5-enoyl-[acyl-carrier protein] + H+ + NADPH -> (R)-3-hydroxy-cis-dodec-5-enoyl-[acyl-carrier protein] + NADP+  (cytosol)
   Genes: WP_027850127.1 or WP_027851358.1 or WP_027851509.1

52. 3-hydroxyacyl-[acyl-carrier-protein] dehydratase (n-C12:1) (3HAD121), EC 4.2.1.61
   (R)-3-hydroxy-cis-dodec-5-enoyl-[acyl-carrier protein] -> H2O + Trans-3-cis-5-dodecenoyl-[acyl-carrier protein]  (cytosol)
   Genes: WP_027849991.1 or WP_027850582.1

53. Enoyl-[acyl-carrier-protein] reductase (NADH) (n-C12:1) (EAR121x), EC 1.3.1.9
   H+ + NADH + Trans-3-cis-5-dodecenoyl-[acyl-carrier protein] -> Cis-dodec-5-enoyl-[acyl-carrier protein] (n-C12:1) + NAD+  (cytosol)
   Genes: WP_027851425.1

54. 3-oxoacyl-[acyl-carrier-protein] synthase (n-C14:1) (3OAS141), EC 2.3.1.41
   Cis-dodec-5-enoyl-[acyl-carrier protein] (n-C12:1) + H+ + Malonyl-[acyl-carrier protein] -> 3-oxo-cis-myristol-7-eoyl-[acyl-carrier protein] + Acyl carrier protein + CO2  (cytosol)
   Genes: WP_027850321.1 or WP_027850583.1 or WP_027852173.1

55. 3-oxoacyl-[acyl-carrier-protein] reductase (n-C14:1) (3OAR141), EC 1.1.1.100
   3-oxo-cis-myristol-7-eoyl-[acyl-carrier protein] + H+ + NADPH -> (R)-3-hydroxy-cis-myristol-7-eoyl-[acyl-carrier protein] + NADP+  (cytosol)
   Genes: WP_027850127.1 or WP_027851358.1 or WP_027851509.1

56. 3-hydroxyacyl-[acyl-carrier-protein] dehydratase (n-C14:1) (3HAD141), EC 4.2.1.61
   (R)-3-hydroxy-cis-myristol-7-eoyl-[acyl-carrier protein] -> H2O + Trans-3-cis-7-myristoleoyl-[acyl-carrier protein]  (cytosol)
   Genes: WP_027849991.1 or WP_027850582.1

57. Enoyl-[acyl-carrier-protein] reductase (NADH) (n-C14:1) (EAR141x), EC 1.3.1.9
   H+ + NADH + Trans-3-cis-7-myristoleoyl-[acyl-carrier protein] -> NAD+ + Cis-tetradec-7-enoyl-[acyl-carrier protein] (n-C14:1)  (cytosol)
   Genes: WP_027851425.1

58. 3-oxoacyl-[acyl-carrier-protein] synthase (n-C16:1) (3OAS161), EC 2.3.1.41
   H+ + Malonyl-[acyl-carrier protein] + Cis-tetradec-7-enoyl-[acyl-carrier protein] (n-C14:1) -> 3-oxo-cis-palm-9-eoyl-[acyl-carrier protein] + Acyl carrier protein + CO2  (cytosol)
   Genes: WP_027850321.1 or WP_027850583.1 or WP_027852173.1

59. 3-oxoacyl-[acyl-carrier-protein] reductase (n-C16:1) (3OAR161), EC 1.1.1.100
   3-oxo-cis-palm-9-eoyl-[acyl-carrier protein] + H+ + NADPH -> (R)-3-hydroxy-cis-palm-9-eoyl-[acyl-carrier protein] + NADP+  (cytosol)
   Genes: WP_027850127.1 or WP_027851358.1 or WP_027851509.1

60. 3-hydroxyacyl-[acyl-carrier-protein] dehydratase (n-C16:1) (3HAD161), EC 4.2.1.61
   (R)-3-hydroxy-cis-palm-9-eoyl-[acyl-carrier protein] -> H2O + Trans-3-cis-9-palmitoleoyl-[acyl-carrier protein]  (cytosol)
   Genes: WP_027849991.1 or WP_027850582.1

61. Enoyl-[acyl-carrier-protein] reductase (NADH) (n-C16:1) (EAR161x), EC 1.3.1.9
   H+ + NADH + Trans-3-cis-9-palmitoleoyl-[acyl-carrier protein] -> Cis-hexadec-9-enoyl-[acyl-carrier protein] (n-C16:1) + NAD+  (cytosol)
   Genes: WP_027851425.1

62. Fatty-acyl-ACP hydrolase (FA141ACPHi), EC 3.1.2.14
   H2O + Cis-tetradec-7-enoyl-[acyl-carrier protein] (n-C14:1) -> Acyl carrier protein + H+ + Tetradecenoate (n-C14:1)  (cytosol)
   Genes: WP_027850953.1

63. D-alanine-D-alanine ligase (reversible) (ALAALAr), EC 6.3.2.4
   2 D-Alanine + ATP <-> ADP + D-Alanyl-D-alanine + H+ + Phosphate  (cytosol)
   Genes: WP_027850253.1

64. UDP-N-acetylmuramoyl-L-alanyl-D-glutamyl-meso-2,6-diaminopimeloyl-D-alanyl-D-alanine synthetase (UGMDDS), EC 6.3.2.10
   D-Alanyl-D-alanine + ATP + UDP-N-acetylmuramoyl-L-alanyl-D-gamma-glutamyl-meso-2,6-diaminopimelate -> ADP + H+ + Phosphate + UDP-N-acetylmuramoyl-L-alanyl-D-glutamyl-meso-2,6-diaminopimeloyl-D-alanyl-D-alanine  (cytosol)
   Genes: WP_027850259.1

65. Phospho-N-acetylmuramoyl-pentapeptide-transferase (meso-2,6-diaminopimelate) (PAPPT3), EC 2.7.8.13
   Undecaprenyl phosphate + UDP-N-acetylmuramoyl-L-alanyl-D-glutamyl-meso-2,6-diaminopimeloyl-D-alanyl-D-alanine -> Undecaprenyl-diphospho-N-acetylmuramoyl-L-alanyl-D-glutamyl-meso-2,6-diaminopimeloyl-D-alanyl-D-alanine + UMP  (cytosol)
   Genes: WP_027850258.1

66. UDP-N-acetylglucosamine-N-acetylmuramyl-(pentapeptide)pyrophosphoryl-undecaprenol N-acetylglucosamine transferase (UAGPT3), EC 2.4.1.227
   UDP-N-acetyl-D-glucosamine + Undecaprenyl-diphospho-N-acetylmuramoyl-L-alanyl-D-glutamyl-meso-2,6-diaminopimeloyl-D-alanyl-D-alanine -> H+ + Undecaprenyl-diphospho-N-acetylmuramoyl-(N-acetylglucosamine)-L-ala-D-glu-meso-2,6-diaminopimeloyl-D-ala-D-ala + UDP  (cytosol)
   Genes: WP_027850255.1

67. Fatty-acid-CoA ligase (decanoate transport via vectoral Co-A coupling) (FACOAL100t2pp)
   ATP [cytosol] + CoA [cytosol] + Decanoate (n-C10:0) [periplasm] + H+ [periplasm] -> AMP [cytosol] + Decanoyl-CoA (n-C10:0CoA) [cytosol] + H+ [cytosol] + Diphosphate [cytosol]
   Genes: WP_027850325.1 or WP_027850689.1 or WP_027851287.1 or WP_027851324.1 or WP_051610219.1

68. Fatty-acid-CoA ligase (dodecanoate transport via vectoral Co-A coupling) (FACOAL120t2pp)
   ATP [cytosol] + CoA [cytosol] + Dodecanoate (n-C12:0) [periplasm] + H+ [periplasm] -> AMP [cytosol] + Dodecanoyl-CoA (n-C12:0CoA) [cytosol] + H+ [cytosol] + Diphosphate [cytosol]
   Genes: WP_027850325.1 or WP_027850689.1 or WP_027851287.1 or WP_027851324.1 or WP_051610219.1

69. Fatty-acid-CoA ligase (tetradecanoate transport via vectoral Co-A coupling) (FACOAL140t2pp)
   ATP [cytosol] + CoA [cytosol] + H+ [periplasm] + Tetradecanoate (n-C14:0) [periplasm] -> AMP [cytosol] + H+ [cytosol] + Diphosphate [cytosol] + Tetradecanoyl-CoA (n-C14:0CoA) [cytosol]
   Genes: WP_027850325.1 or WP_027850689.1 or WP_027851287.1 or WP_027851324.1 or WP_051610219.1

70. Fatty-acid-CoA thioesterase (tetradecanoate) (FACOAE140), EC 3.1.2.2
   H2O + Tetradecanoyl-CoA (n-C14:0CoA) -> CoA + H+ + Tetradecanoate (n-C14:0)  (cytosol)
   Genes: WP_027850904.1

71. Fatty-acid-CoA ligase (tetradecenoate transport via vectoral Co-A coupling) (FACOAL141t2pp)
   ATP [cytosol] + CoA [cytosol] + H+ [periplasm] + Tetradecenoate (n-C14:1) [periplasm] -> AMP [cytosol] + H+ [cytosol] + Diphosphate [cytosol] + Tetradecenoyl-CoA (n-C14:1CoA) [cytosol]
   Genes: WP_027850325.1 or WP_027850689.1 or WP_027851287.1

72. Fatty-acid-CoA ligase (hexadecanoate transport via vectoral Co-A coupling) (FACOAL160t2pp)
   ATP [cytosol] + CoA [cytosol] + H+ [periplasm] + Hexadecanoate (n-C16:0) [periplasm] -> AMP [cytosol] + H+ [cytosol] + Palmitoyl-CoA (n-C16:0CoA) [cytosol] + Diphosphate [cytosol]
   Genes: WP_027850325.1 or WP_027850689.1 or WP_027851287.1 or WP_027851324.1 or WP_051610219.1

73. Fatty-acid-CoA thioesterase (hexadecanoate) (FACOAE160), EC 3.1.2.22
   H2O + Palmitoyl-CoA (n-C16:0CoA) -> CoA + H+ + Hexadecanoate (n-C16:0)  (cytosol)
   Genes: WP_027850904.1

74. Fatty-acid-CoA ligase (hexadecenoate transport via vectoral Co-A coupling) (FACOAL161t2pp)
   ATP [cytosol] + CoA [cytosol] + H+ [periplasm] + Hexadecenoate (n-C16:1) [periplasm] -> AMP [cytosol] + H+ [cytosol] + Hexadecenoyl-CoA (n-C16:1CoA) [cytosol] + Diphosphate [cytosol]
   Genes: WP_027850325.1 or WP_027850689.1 or WP_027851287.1

75. Fatty-acid-CoA thioesterase (hexadecenoate) (FACOAE161)
   H2O + Hexadecenoyl-CoA (n-C16:1CoA) -> CoA + H+ + Hexadecenoate (n-C16:1)  (cytosol)
   Genes: WP_027850904.1

76. Fatty-acid-CoA ligase (octadecanoate transport via vectoral Co-A coupling) (FACOAL180t2pp)
   ATP [cytosol] + CoA [cytosol] + H+ [periplasm] + Octadecanoate (n-C18:0) [periplasm] -> AMP [cytosol] + H+ [cytosol] + Diphosphate [cytosol] + Stearoyl-CoA (n-C18:0CoA) [cytosol]
   Genes: WP_027850325.1 or WP_027850689.1 or WP_027851287.1

77. Fatty-acid-CoA ligase (octadecenoate transport via vectoral Co-A coupling) (FACOAL181t2pp)
   ATP [cytosol] + CoA [cytosol] + H+ [periplasm] + Octadecenoate (n-C18:1) [periplasm] -> AMP [cytosol] + H+ [cytosol] + Octadecenoyl-CoA (n-C18:1CoA) [cytosol] + Diphosphate [cytosol]
   Genes: WP_027850325.1 or WP_027850689.1 or WP_027851287.1

78. Fatty-acid-CoA ligase (hexanoate transport via vectoral Co-A coupling) (FACOAL60t2pp)
   ATP [cytosol] + CoA [cytosol] + H+ [periplasm] + Hexanoate (n-C6:0) [periplasm] -> AMP [cytosol] + H+ [cytosol] + Hexanoyl-CoA (n-C6:0CoA) [cytosol] + Diphosphate [cytosol]
   Genes: WP_027850325.1 or WP_027850689.1 or WP_027851287.1 or WP_027851324.1 or WP_051610219.1

79. Fatty-acid-CoA ligase (octanoate transport via vectoral Co-A coupling) (FACOAL80t2pp)
   ATP [cytosol] + CoA [cytosol] + H+ [periplasm] + Octanoate (n-C8:0) [periplasm] -> AMP [cytosol] + H+ [cytosol] + Octanoyl-CoA (n-C8:0CoA) [cytosol] + Diphosphate [cytosol]
   Genes: WP_027850325.1 or WP_027850689.1 or WP_027851287.1 or WP_027851324.1 or WP_051610219.1

80. Glucosamine-1-phosphate N-acetyltransferase (G1PACT), EC 2.3.1.157
   Acetyl-CoA + D-Glucosamine 1-phosphate -> N-Acetyl-D-glucosamine 1-phosphate + CoA + H+  (cytosol)
   Genes: WP_027850559.1 or WP_027850646.1

81. UDP-N-acetylglucosamine diphosphorylase (UAGDP), EC 2.7.7.23
   N-Acetyl-D-glucosamine 1-phosphate + H+ + UTP -> Diphosphate + UDP-N-acetyl-D-glucosamine  (cytosol)
   Genes: WP_027850559.1 or WP_027850646.1

82. UDP-N-acetylglucosamine 1-carboxyvinyltransferase (UAGCVT), EC 2.5.1.7
   Phosphoenolpyruvate + UDP-N-acetyl-D-glucosamine -> Phosphate + UDP-N-acetyl-3-O-(1-carboxyvinyl)-D-glucosamine  (cytosol)
   Genes: WP_027850277.1

83. UDP-N-acetylenolpyruvoylglucosamine reductase (UAPGR), EC 1.3.1.98
   H+ + NADPH + UDP-N-acetyl-3-O-(1-carboxyvinyl)-D-glucosamine -> NADP+ + UDP-N-acetylmuramate  (cytosol)
   Genes: WP_027850979.1

84. UDP-N-acetylmuramoyl-L-alanine synthetase (UAMAS), EC 6.3.2.8
   L-Alanine + ATP + UDP-N-acetylmuramate -> ADP + H+ + Phosphate + UDP-N-acetylmuramoyl-L-alanine  (cytosol)
   Genes: WP_027850254.1

85. UDP-N-acetylmuramoyl-L-alanyl-D-glutamate synthetase (UAMAGS), EC 6.3.2.9
   ATP + D-Glutamate + UDP-N-acetylmuramoyl-L-alanine -> ADP + H+ + Phosphate + UDP-N-acetylmuramoyl-L-alanyl-D-glutamate  (cytosol)
   Genes: WP_027850257.1

86. UDP-N-acetylmuramoyl-L-alanyl-D-glutamyl-meso-2,6-diaminopimelate synthetase (UAAGDS), EC 6.3.2.13
   Meso-2,6-Diaminoheptanedioate + ATP + UDP-N-acetylmuramoyl-L-alanyl-D-glutamate -> ADP + H+ + Phosphate + UDP-N-acetylmuramoyl-L-alanyl-D-gamma-glutamyl-meso-2,6-diaminopimelate  (cytosol)
   Genes: WP_051610190.1

87. UTP-glucose-1-phosphate uridylyltransferase (irreversible) (GALUi), EC 2.7.7.9
   D-Glucose 1-phosphate + H+ + UTP -> Diphosphate + UDPglucose  (cytosol)
   Genes: WP_027850373.1 or WP_051610332.1

88. UDPglucose 6-dehydrogenase (UDPGD), EC 1.1.1.22
   H2O + 2 NAD+ + UDPglucose -> 3 H+ + 2 NADH + UDP-D-glucuronate  (cytosol)
   Genes: WP_027850372.1 or WP_027851146.1 or WP_027851980.1

89. Glutamine-fructose-6-phosphate transaminase (GF6PTA), EC 2.6.1.16
   D-Fructose 6-phosphate + L-Glutamine -> D-Glucosamine 6-phosphate + L-Glutamate  (cytosol)
   Genes: WP_027850560.1

90. Phosphoglucosamine mutase (PGAMT), EC 5.4.2.10
   D-Glucosamine 1-phosphate <-> D-Glucosamine 6-phosphate  (cytosol)
   Genes: WP_027851042.1

91. Glutamate racemase (GLUR), EC 5.1.1.3
   D-Glutamate <-> L-Glutamate  (cytosol)
   Genes: WP_084324561.1

92. Myo-inositol 1-phosphatase (MI1PP), EC 3.1.3.25
   H2O + 1D-myo-Inositol 1-phosphate -> Myo-Inositol + Phosphate  (cytosol)
   Genes: WP_027850918.1 or WP_084324580.1

93. Undecaprenyl-diphosphatase (UDCPDP)
   H2O + Undecaprenyl diphosphate -> H+ + Phosphate + Undecaprenyl phosphate  (cytosol)
   Genes: WP_036238950.1

94. Undecaprenyl phosphate 4-amino-4-deoxy L-arabinose synthase (UPLA4NT)
   Undecaprenyl phosphate + Uridine 5''-diphospho-{beta}-4-deoxy-4-amino-L-arabinose -> Undecaprenyl phosphate-4-amino-4-deoxy-L-arabinose + UDP  (cytosol)

95. GDP-mannose phyrophosphatase (GDPMNP), EC 3.6.1.21
   GDP-D-mannose + H2O -> GMP + 2 H+ + D-Mannose 1-phosphate  (cytosol)

96. Mannose-1-phosphate guanylyltransferase (GDP) (MAN1PT2), EC 2.7.7.22
   GDP + H+ + D-Mannose 1-phosphate -> GDP-D-mannose + Phosphate  (cytosol)
   Genes: WP_027850646.1 or WP_051610332.1